Nutrient uptake > sulfur assimilation > sulfate assimilation > Fd-dependent sulfite reductase (SIR)
Vaccinium macrocarpon, MapMan bin assignment (PLAZA 5.0)

Identifier: 25.2.1.4
Parent bin: Nutrient uptake > sulfur assimilation > sulfate assimilation

Genes assigned to this bin (1):
- vmacro04150
